One subsystem of Gut microbiome atlas model msp_0942, a genome-scale metabolic model of Coriobacteriia bacterium CIM:MAG 1296 1 (metagenomic species pangenome msp_0942): 33 reactions.
The model file names no subsystems; reactions are grouped by the subsystem or pathway that their identifiers have in BiGG, VMH, KEGG or MetaCyc, so a group may be only a fragment of its pathway.

1. Acetyl-CoA:carbon-dioxide ligase (ADP-forming), EC 6.4.1.2
   ATP + Acetyl-CoA + H2CO3 <-> ADP + Phosphate + H+ + Malonyl-CoA  (cytosol)

2. malonyl-ACP:[acyl-carrier-protein] transferase, EC 2.3.1.0, 2.3.1.39, 2.3.1.85, 2.3.1.86
   Malonyl-CoA + ACP <-> CoA + Malonyl-acyl-carrierprotein-  (cytosol)

3. Octanoyl-[acyl-carrier protein]:malonyl-[acyl-carrier-protein], EC 2.3.1.41, 2.3.1.85, 2.3.1.86, 2.3.1.179, 2.3.1.180
   H+ + Octanoyl-ACP + Malonyl-acyl-carrierprotein- -> CO2 + 3-oxodecanoyl-acp + ACP  (cytosol)

4. (3R)-3-Hydroxydecanoyl-[acyl-carrier-protein]:NADP+ oxidoreductase, EC 1.1.1.100, 2.3.1.85, 2.3.1.86
   NADPH + H+ + 3-oxodecanoyl-acp -> NADP + (R)-3-Hydroxydecanoyl-[acyl-carrier protein]  (cytosol)

5. (3R)-3-Hydroxybutanoyl-[acyl-carrier-protein] hydro-lyase, EC 2.3.1.85, 2.3.1.86, 4.2.1.58, 4.2.1.60, 4.2.1.61
   (R)-3-Hydroxydecanoyl-[acyl-carrier protein] <-> H2O + (2E)-Decenoyl-[acp]  (cytosol)

6. Decanoyl-[acyl-carrier protein]:malonyl-CoA, EC 1.3.1.9, 2.3.1.86
   NADH + H+ + (2E)-Decenoyl-[acp] -> NAD + Decanoyl-ACP  (cytosol)

7. Decanoyl-[acyl-carrier protein]:malonyl-[acyl-carrier-protein], EC 2.3.1.41, 2.3.1.85, 2.3.1.86, 2.3.1.179, 2.3.1.180
   H+ + Decanoyl-ACP + Malonyl-acyl-carrierprotein- -> CO2 + 3-oxododecanoyl-acp + ACP  (cytosol)

8. (3R)-3-Hydroxydodecanoyl-[acyl-carrier-protein]:NADP+ oxidoreductase, EC 1.1.1.100, 2.3.1.85, 2.3.1.86
   NADPH + H+ + 3-oxododecanoyl-acp -> NADP + D-3-Hydroxydodecanoyl-[acp]  (cytosol)

9. (3R)-3-Hydroxybutanoyl-[acyl-carrier-protein] hydro-lyase, EC 2.3.1.85, 2.3.1.86, 4.2.1.58, 4.2.1.60, 4.2.1.61
   D-3-Hydroxydodecanoyl-[acp] <-> H2O + (2E)-Dodecenoyl-[acp]  (cytosol)

10. Dodecanoyl-[acyl-carrier protein]:malonyl-CoA, EC 1.3.1.9, 2.3.1.86
   NADH + H+ + (2E)-Dodecenoyl-[acp] -> NAD + Dodecanoyl-ACP  (cytosol)

11. dodecanoyl-[acyl-carrier-protein]:malonyl-[acyl-carrier-protein], EC 2.3.1.41, 2.3.1.85, 2.3.1.86, 2.3.1.179, 2.3.1.180
   H+ + Dodecanoyl-ACP + Malonyl-acyl-carrierprotein- -> CO2 + 3-oxotetradecanoyl-acp + ACP  (cytosol)

12. (3R)-3-Hydroxytetradecanoyl-[acyl-carrier-protein]:NADP+, EC 1.1.1.100, 2.3.1.85, 2.3.1.86
   NADPH + H+ + 3-oxotetradecanoyl-acp -> NADP + HMA  (cytosol)

13. (3R)-3-Hydroxypalmitoyl-[acyl-carrier-protein] hydro-lyase, EC 2.3.1.85, 2.3.1.86, 4.2.1.61
   HMA <-> H2O + (2E)-Tetradecenoyl-[acp]  (cytosol)

14. Tetradecanoyl-[acyl-carrier protein]:malonyl-CoA, EC 1.3.1.9, 2.3.1.86
   NADH + H+ + (2E)-Tetradecenoyl-[acp] -> NAD + Myristoyl-ACP  (cytosol)

15. Tetradecanoyl-[acyl-carrier protein]:malonyl-[acyl-carrier-protein], EC 2.3.1.41, 2.3.1.85, 2.3.1.86, 2.3.1.179, 2.3.1.180
   H+ + Myristoyl-ACP + Malonyl-acyl-carrierprotein- -> CO2 + 3-oxohexadecanoyl-acp + ACP  (cytosol)

16. (3R)-3-Hydroxypalmitoyl-[acyl-carrier-protein]:NADP+ oxidoreductase, EC 1.1.1.100, 2.3.1.85, 2.3.1.86
   NADPH + H+ + 3-oxohexadecanoyl-acp -> NADP + R-3-hydroxypalmitoyl-acyl-carrierprotein-  (cytosol)

17. (3R)-3-Hydroxypalmitoyl-[acyl-carrier-protein] hydro-lyase, EC 2.3.1.85, 2.3.1.86, 4.2.1.61
   R-3-hydroxypalmitoyl-acyl-carrierprotein- <-> H2O + (2E)-Hexadecenoyl-[acp]  (cytosol)

18. Hexadecanoyl-[acyl-carrier protein]:malonyl-CoA, EC 1.3.1.9, 2.3.1.86
   NADH + H+ + (2E)-Hexadecenoyl-[acp] -> NAD + hexadecanoyl-acp  (cytosol)

19. butyryl-[acyl-carrier protein]:malonyl-[acyl-carrier-protein], EC 2.3.1.41, 2.3.1.85, 2.3.1.86, 2.3.1.179, 2.3.1.180
   H+ + Butyryl-ACP + Malonyl-acyl-carrierprotein- -> CO2 + 3-Oxohexanoyl-[acp] + ACP  (cytosol)

20. (3R)-3-Hydroxyhexanoyl-[acyl-carrier-protein]:NADP+ oxidoreductase, EC 1.1.1.100, 2.3.1.85, 2.3.1.86
   NADPH + H+ + 3-Oxohexanoyl-[acp] -> NADP + D-3-Hydroxyhexanoyl-[acp]  (cytosol)

21. (3R)-3-Hydroxybutanoyl-[acyl-carrier-protein] hydro-lyase, EC 2.3.1.85, 2.3.1.86, 4.2.1.58
   D-3-Hydroxyhexanoyl-[acp] <-> H2O + (2E)-Hexenoyl-[acp]  (cytosol)

22. Hexanoyl-[acyl-carrier protein]:malonyl-CoA, EC 1.3.1.9, 2.3.1.86
   NADH + H+ + (2E)-Hexenoyl-[acp] -> NAD + Hexanoyl-ACP  (cytosol)

23. hexanoyl-[acyl-carrier protein]:malonyl-[acyl-carrier-protein], EC 2.3.1.41, 2.3.1.85, 2.3.1.86, 2.3.1.179, 2.3.1.180
   H+ + Hexanoyl-ACP + Malonyl-acyl-carrierprotein- -> CO2 + 3-oxooctanoyl-acp + ACP  (cytosol)

24. (3R)-3-Hydroxyoctanoyl-[acyl-carrier-protein]:NADP+ oxidoreductase, EC 1.1.1.100, 2.3.1.85, 2.3.1.86
   NADPH + H+ + 3-oxooctanoyl-acp -> NADP + (R)-3-Hydroxyoctanoyl-[acyl-carrier protein]  (cytosol)

25. (3R)-3-Hydroxybutanoyl-[acyl-carrier-protein] hydro-lyase, EC 2.3.1.85, 2.3.1.86, 4.2.1.58, 4.2.1.59, 4.2.1.61
   (R)-3-Hydroxyoctanoyl-[acyl-carrier protein] <-> H2O + (2E)-Octenoyl-[acp]  (cytosol)

26. Octanoyl-[acyl-carrier protein]:malonyl-CoA, EC 1.3.1.9, 2.3.1.86
   NADH + H+ + (2E)-Octenoyl-[acp] -> NAD + Octanoyl-ACP  (cytosol)

27. Acyl-[acyl-carrier-protein]:malonyl-[acyl-carrier-protein], EC 2.3.1.41, 2.3.1.85, 2.3.1.86, 2.3.1.179, 2.3.1.180
   H+ + Malonyl-acyl-carrierprotein- + Acetyl-ACP -> CO2 + Acetoacetyl-ACP + ACP  (cytosol)

28. (3R)-3-Hydroxybutanoyl-[acyl-carrier protein]:NADP+ oxidoreductase, EC 1.1.1.100, 2.3.1.85, 2.3.1.86
   NADP + (R)-3-Hydroxybutanoyl-[acyl-carrier protein] <-> NADPH + H+ + Acetoacetyl-ACP  (cytosol)

29. (3R)-3-Hydroxybutanoyl-[acyl-carrier-protein] hydro-lyase, EC 4.2.1.58
   (R)-3-Hydroxybutanoyl-[acyl-carrier protein] <-> H2O + But-2-enoyl-[acyl-carrier protein]  (cytosol)

30. Butyryl-[acyl-carrier protein]:malonyl-CoA, EC 1.3.1.9, 2.3.1.86
   NADH + H+ + But-2-enoyl-[acyl-carrier protein] -> NAD + Butyryl-ACP  (cytosol)

31. 3oxoacyl-acp reductase (c18:0), EC 1.1.1.100
   NADPH + H+ + 3-Oxostearoyl-[acp] -> NADP + 3-Hydroxystearoyl-[acp]  (cytosol)

32. 3hydroxyacyl-acp dehydratase (c18:0), EC 4.2.1.-
   H2O + (2E)-Octadecenoyl-[acp] -> 3-Hydroxystearoyl-[acp]  (cytosol)

33. rxn07579, EC 1.3.1.-
   NADH + H+ + (2E)-Octadecenoyl-[acp] -> NAD + Stearoyl-[acyl-carrier protein]  (cytosol)

Subsystem: Fatty acid biosynthesis